# Protein translocation > chloroplast > thylakoid membrane Sec1 translocation system > component SecE1

Organism: Chlamydomonas reinhardtii
Source: MapMan bin assignment (PLAZA 5.0)

Genes assigned to this bin (1):
- CHLRE_10g457650v5 (uncharacterized protein)

Identifier: 23.1.5.3
Parent bin: Protein translocation > chloroplast > thylakoid membrane Sec1 translocation system
